L-phenylalanine degradation in Psychrobacter fozii

Class: Amino-acid degradation. Proteins placed by automatic annotation (unreviewed entries).

Sub-pathway: acetoacetate and fumarate from L-phenylalanine
Step 1 of 6: phenylalanine 4-monooxygenase (EC 1.14.16.1). Genes: DFP82_1043 (A0A2V4V045)
  (6R)-L-erythro-5,6,7,8-tetrahydrobiopterin + L-phenylalanine + O2 = (4aS,6R)-4a-hydroxy-L-erythro-5,6,7,8-tetrahydrobiopterin + L-tyrosine [RHEA:20273]

Not placed at a step:
Other members. Genes: DFP82_1047 (A0A2V4VK68)
